Organism: Lactuca sativa
Source: MapMan bin assignment (PLAZA 5.0)

Genes assigned to this bin (1):
- Lsat_1_v5_gn_9_70141

MapMan bin: Vesicle trafficking > post-Golgi trafficking > vesicle tethering > HOPS/CORVET tethering complexes > component VPS33
Identifier: 22.3.4.9.4
Parent bin: Vesicle trafficking > post-Golgi trafficking > vesicle tethering > HOPS/CORVET tethering complexes
